# Terpenoid backbone biosynthesis - Spirillospora sp. NBC_01491
KEGG pathway spiq00900
Organism: Spirillospora sp. NBC_01491 (Prokaryotes > Bacteria > Actinomycetota > Spirillospora)
The steps and any description are KEGG's general ones. This genome's genes are matched to them by orthology.
Class: Metabolism > Metabolism of terpenoids and polyketides

C5 isoprenoid biosynthesis, non-mevalonate pathway (module M00096, complete in this genome)
1. D-Glyceraldehyde 3-phosphate + Pyruvate <=> 1-Deoxy-D-xylulose 5-phosphate. Pyruvate + D-Glyceraldehyde 3-phosphate <=> 1-Deoxy-D-xylulose 5-phosphate + CO2 (R05636, EC 2.2.1.7). Catalysed by 1-deoxy-D-xylulose-5-phosphate synthase: dxs (OHA34_10950).
2. 1-Deoxy-D-xylulose 5-phosphate => 2-C-Methyl-D-erythritol 4-phosphate. 2-C-Methyl-D-erythritol 4-phosphate + NADP+ <=> 1-Deoxy-D-xylulose 5-phosphate + NADPH + H+ (R05688, EC 1.1.1.267). Catalysed by 1-deoxy-D-xylulose-5-phosphate reductoisomerase: dxr (OHA34_33430).
3. 2-C-Methyl-D-erythritol 4-phosphate => 4-(Cytidine 5'-diphospho)-2-C-methyl-D-erythritol. 2-C-Methyl-D-erythritol 4-phosphate + CTP <=> 4-(Cytidine 5'-diphospho)-2-C-methyl-D-erythritol + Diphosphate (R05633, EC 2.7.7.60). Catalysed by 2-C-methyl-D-erythritol 4-phosphate cytidylyltransferase: ispD (OHA34_18675).
4. 4-(Cytidine 5'-diphospho)-2-C-methyl-D-erythritol => 2-Phospho-4-(cytidine 5'-diphospho)-2-C-methyl-D-erythritol. 4-(Cytidine 5'-diphospho)-2-C-methyl-D-erythritol + ATP <=> 2-Phospho-4-(cytidine 5'-diphospho)-2-C-methyl-D-erythritol + ADP (R05634, EC 2.7.1.148). Catalysed by 4-diphosphocytidyl-2-C-methyl-D-erythritol kinase: OHA34_29345.
5. 2-Phospho-4-(cytidine 5'-diphospho)-2-C-methyl-D-erythritol => 2-C-Methyl-D-erythritol 2,4-cyclodiphosphate. 2-Phospho-4-(cytidine 5'-diphospho)-2-C-methyl-D-erythritol <=> 2-C-Methyl-D-erythritol 2,4-cyclodiphosphate + CMP (R05637, EC 4.6.1.12). Catalysed by 2-C-methyl-D-erythritol 2,4-cyclodiphosphate synthase: ispF (OHA34_27440).
6. 2-C-Methyl-D-erythritol 2,4-cyclodiphosphate => 1-Hydroxy-2-methyl-2-butenyl 4-diphosphate. 2-C-Methyl-D-erythritol 2,4-cyclodiphosphate + 2 Reduced ferredoxin <=> 1-Hydroxy-2-methyl-2-butenyl 4-diphosphate + H2O + 2 Oxidized ferredoxin (R08689, EC 1.17.7.1). Catalysed by (E)-4-hydroxy-3-methylbut-2-enyl-diphosphate synthase: ispG (OHA34_33440). Alternatively: 1-Hydroxy-2-methyl-2-butenyl 4-diphosphate + H2O + Oxidized flavodoxin <=> 2-C-Methyl-D-erythritol 2,4-cyclodiphosphate + Reduced flavodoxin (R10859, EC 1.17.7.3). Catalysed by (E)-4-hydroxy-3-methylbut-2-enyl-diphosphate synthase: ispG.
7. 1-Hydroxy-2-methyl-2-butenyl 4-diphosphate => Isopentenyl diphosphate. 1-Hydroxy-2-methyl-2-butenyl 4-diphosphate + 2 Reduced ferredoxin + 2 H+ <=> Isopentenyl diphosphate + 2 Oxidized ferredoxin + H2O (R05884, EC 1.17.7.4). Catalysed by 4-hydroxy-3-methylbut-2-en-1-yl diphosphate reductase: OHA34_29980.
8. Isopentenyl diphosphate <=> Dimethylallyl diphosphate (R01123, EC 5.3.3.2). Catalysed by isopentenyl-diphosphate Delta-isomerase: idi (OHA34_10955).

C10-C20 isoprenoid biosynthesis, bacteria (module M00364, complete in this genome)
1. Dimethylallyl diphosphate + Isopentenyl diphosphate => Geranyl diphosphate. Dimethylallyl diphosphate + Isopentenyl diphosphate <=> Diphosphate + Geranyl diphosphate (R01658, EC 2.5.1.1). Catalysed by geranylgeranyl diphosphate synthase, type I: OHA34_11215, OHA34_15720, OHA34_25990, OHA34_35705.
2. Geranyl diphosphate + Isopentenyl diphosphate => trans,trans-Farnesyl diphosphate. Geranyl diphosphate + Isopentenyl diphosphate <=> Diphosphate + trans,trans-Farnesyl diphosphate (R02003, EC 2.5.1.10). Catalysed by geranylgeranyl diphosphate synthase, type I: OHA34_11215, OHA34_15720, OHA34_25990, OHA34_35705.
3. trans,trans-Farnesyl diphosphate + Isopentenyl diphosphate => Geranylgeranyl diphosphate. trans,trans-Farnesyl diphosphate + Isopentenyl diphosphate <=> Diphosphate + Geranylgeranyl diphosphate (R02061, EC 2.5.1.29). Catalysed by geranylgeranyl diphosphate synthase, type I: OHA34_11215, OHA34_15720, OHA34_25990, OHA34_35705.

Further reactions
  Acetyl-CoA <=> Acetoacetyl-CoA. 2 Acetyl-CoA <=> CoA + Acetoacetyl-CoA (R00238, EC 2.3.1.9). Catalysed by acetyl-CoA C-acetyltransferase: OHA34_16610, OHA34_18020, OHA34_22430, OHA34_29710.
  Geranyl diphosphate + Isopentenyl diphosphate => 2-cis,6-trans-Farnesyl diphosphate. Geranyl diphosphate + Isopentenyl diphosphate <=> 2-cis,6-trans-Farnesyl diphosphate + Diphosphate (R08528, EC 2.5.1.68). Catalysed by short-chain Z-isoprenyl diphosphate synthase: OHA34_29880.
  2-cis,6-trans-Farnesyl diphosphate => trans,polycis-Polyprenyl diphosphate. 2-cis,6-trans-Farnesyl diphosphate + n Isopentenyl diphosphate <=> n Diphosphate + trans,polycis-Polyprenyl diphosphate (R09731, EC 2.5.1.88). Catalysed by trans,polycis-polyprenyl diphosphate synthase: OHA34_34490.
  1-Hydroxy-2-methyl-2-butenyl 4-diphosphate => Dimethylallyl diphosphate. Dimethylallyl diphosphate + 2 Oxidized ferredoxin + H2O <=> 1-Hydroxy-2-methyl-2-butenyl 4-diphosphate + 2 Reduced ferredoxin + 2 H+ (R08210, EC 1.17.7.4). Catalysed by 4-hydroxy-3-methylbut-2-en-1-yl diphosphate reductase: OHA34_29980.
  trans,trans-Farnesyl diphosphate => di-trans,poly-cis-Undecaprenyl diphosphate. trans,trans-Farnesyl diphosphate + 8 Isopentenyl diphosphate <=> di-trans,poly-cis-Undecaprenyl diphosphate + 8 Diphosphate (R06447, EC 2.5.1.31). Catalysed by undecaprenyl diphosphate synthase: uppS (OHA34_37415).

Modules complete in this genome
  C10-C20 isoprenoid biosynthesis, bacteria (M00364)
  C10-C20 isoprenoid biosynthesis, archaea (M00365)
  C5 isoprenoid biosynthesis, non-mevalonate pathway (M00096)
